DUMP biosynthesis in Marinobacterium mangrovicola

Class: Pyrimidine metabolism. Proteins placed by automatic annotation (unreviewed entries).

Sub-pathway: dUMP from dCTP (dUTP route)
Step 1 of 2: dCTP deaminase (EC 3.5.4.13). Genes: dcd (CLV83_0560, A0A4V2PEB6)
  dCTP + H2O + H(+) = dUTP + NH4(+) [RHEA:22680]
Step 2 of 2: dUTP diphosphatase (EC 3.6.1.23). Genes: dut (CLV83_3135, A0A4R1GHI1)
  dUTP + H2O = dUMP + diphosphate + H(+) [RHEA:10248]
